Isopentenyl diphosphate biosynthesis via DXP pathway in Spiroplasma eriocheiris

Class: Isoprenoid biosynthesis. Proteins placed by automatic annotation (unreviewed entries).

Sub-pathway: isopentenyl diphosphate from 1-deoxy-D-xylulose 5-phosphate
Step 1 of 6: 1-deoxy-D-xylulose-5-phosphate reductoisomerase (EC 1.1.1.267). Genes: dxr (SERIO_v1c08690, A0A0H3XLL1)
  2-C-methyl-D-erythritol 4-phosphate + NADP(+) = 1-deoxy-D-xylulose 5-phosphate + NADPH + H(+) [RHEA:13717]
Step 4 of 6: 2-C-methyl-D-erythritol 2,4-cyclodiphosphate synthase (EC 4.6.1.12). Genes: ispF (SERIO_v1c02280, A0A0H3XJ42)
  4-CDP-2-C-methyl-D-erythritol 2-phosphate = 2-C-methyl-D-erythritol 2,4-cyclic diphosphate + CMP [RHEA:23864]
Step 5 of 6: (E)-4-hydroxy-3-methylbut-2-enyl-diphosphate synthase (flavodoxin) (EC 1.17.7.3). Genes: ispG (SERIO_v1c06690, A0A0H3XMM5)
  (2E)-4-hydroxy-3-methylbut-2-enyl diphosphate + oxidized [flavodoxin] + H2O + 2 H(+) = 2-C-methyl-D-erythritol 2,4-cyclic diphosphate + reduced [flavodoxin] [RHEA:43604]
Step 6 of 6: 4-hydroxy-3-methylbut-2-enyl diphosphate reductase (EC 1.17.7.4). Genes: ispH (SERIO_v1c08570, A0A0H3XMW7)
  isopentenyl diphosphate + 2 oxidized [2Fe-2S]-[ferredoxin] + H2O = (2E)-4-hydroxy-3-methylbut-2-enyl diphosphate + 2 reduced [2Fe-2S]-[ferredoxin] + 2 H(+) [RHEA:24488]
  dimethylallyl diphosphate + 2 oxidized [2Fe-2S]-[ferredoxin] + H2O = (2E)-4-hydroxy-3-methylbut-2-enyl diphosphate + 2 reduced [2Fe-2S]-[ferredoxin] + 2 H(+) [RHEA:24825]
